Organism: Laodelphax striatellus. Proteins placed by automatic annotation (unreviewed entries).

Other members. Genes: LSTR_LSTR005962 (A0A482WF17)

Pathway: phosphatidylcholine biosynthesis (phospholipid metabolism) in Laodelphax striatellus.
